Pathway: RNA polymerase - Blautia massiliensis
KEGG pathway bmas03020
Organism: Blautia massiliensis (Prokaryotes > Bacteria > Clostridia > Blautia)
Projected from a reference pathway through KEGG orthologs, so not all of it need apply to this organism.
Class: Genetic Information Processing > Transcription

[Genes]
  LK422_15305: DNA-directed RNA polymerase subunit beta [K03043; EC 2.7.7.6]
  rpoC (LK422_15300): DNA-directed RNA polymerase subunit beta' [K03046; EC 2.7.7.6]
  LK422_12890: DNA-directed RNA polymerase subunit alpha [K03040; EC 2.7.7.6]
  rpoZ (LK422_06785): DNA-directed RNA polymerase subunit omega [K03060; EC 2.7.7.6]
